Aromatic amines can be N-hydroxylated or N-dealkylated by CYP1A2

Organism: Sus scrofa
Source: Reactome R-SSC-211957; GO: xenobiotic metabolic process (GO:0006805)

Inferred computationally, by protein orthology, from the curated human pathway; names of forms and residue numbers follow that pathway's proteins.

Part of: Xenobiotics

Steps (the source gives no order):

Step 1. N-atom dealkylation of caffeine
O2 + NADPH + H+ + CAF => CH2O + H2O + Paraxanthine + NADP+
Compartment: endoplasmic reticulum lumen
Enzyme or catalyst: CYP1A2 [endoplasmic reticulum membrane], monooxygenase activity
Where:
  CAF = caffeine
  CH2O = formaldehyde
  Paraxanthine = 1,7-dimethylxanthine
References, PMID: 8553685

Step 2. N-hydroxylation of 4-aminobiphenyl
ABPH + O2 + NADPH + H+ => H2O + NHABP + NADP+
Compartment: endoplasmic reticulum lumen
Enzyme or catalyst: CYP1A2 [endoplasmic reticulum membrane], monooxygenase activity
Where:
  ABPH = biphenyl-4-amine
  NHABP = N-hydroxy-4-aminobiphenyl
References, PMID: 1934265, 9111224

Members (1): CYP1A2